A KEGG organism pathway
Organism: Taylorella asinigenitalis MCE3 (Prokaryotes > Bacteria > Betaproteobacteria > Taylorella)
Derived from the reference map by orthology, which does not show that the pathway is active here.

## Reaction sequence 1 (genes listed for only part of it)
Step 1: CO2 + D-Ribulose 1,5-bisphosphate => 3-Phospho-D-glycerate. Reaction R00024. No gene is listed for this step.
Step 2: 3-Phospho-D-glycerate => 3-Phospho-D-glyceroyl phosphate. ATP + 3-Phospho-D-glycerate <=> ADP + 3-Phospho-D-glyceroyl phosphate (R01512, EC 2.7.2.3). Catalysed by phosphoglycerate kinase: TASI_1326.
Step 3: 3-Phospho-D-glyceroyl phosphate => D-Glyceraldehyde 3-phosphate. D-Glyceraldehyde 3-phosphate + Orthophosphate + NAD+ <=> 3-Phospho-D-glyceroyl phosphate + NADH + H+ (R01061, EC 1.2.1.12). Catalysed by glyceraldehyde 3-phosphate dehydrogenase (phosphorylating): TASI_1327.
Step 4: D-Glyceraldehyde 3-phosphate <=> Glycerone phosphate (R01015, EC 5.3.1.1). Catalysed by triosephosphate isomerase (TIM): TASI_0409.
Step 5: D-Glyceraldehyde 3-phosphate + Glycerone phosphate => D-Fructose 1,6-bisphosphate. D-Fructose 1,6-bisphosphate <=> Glycerone phosphate + D-Glyceraldehyde 3-phosphate (R01068, EC 4.1.2.13). Catalysed by fructose-bisphosphate aldolase, class II: TASI_1324.
Step 6: D-Fructose 1,6-bisphosphate => D-Fructose 6-phosphate. D-Fructose 1,6-bisphosphate + H2O <=> D-Fructose 6-phosphate + Orthophosphate (R00762, EC 3.1.3.11). Catalysed by fructose-1,6-bisphosphatase I: TASI_0582.
Step 7: D-Fructose 6-phosphate + D-Glyceraldehyde 3-phosphate <=> D-Erythrose 4-phosphate + D-Xylulose 5-phosphate (R01067, EC 2.2.1.1). Catalysed by transketolase: TASI_1328.
Step 8: D-Erythrose 4-phosphate + Glycerone phosphate => Sedoheptulose 1,7-bisphosphate. Sedoheptulose 1,7-bisphosphate <=> Glycerone phosphate + D-Erythrose 4-phosphate (R01829, EC 4.1.2.13). Catalysed by fructose-bisphosphate aldolase, class II: TASI_1324.
Step 9: From the product of step 7: D-Erythrose 4-phosphate + D-Fructose 6-phosphate => Sedoheptulose 7-phosphate + D-Glyceraldehyde 3-phosphate. Reaction R08575. No gene is listed for this step.
Step 10: From the product of step 8: Sedoheptulose 1,7-bisphosphate => Sedoheptulose 7-phosphate. Reaction R01845. No gene is listed for this step.
Step 11: Sedoheptulose 7-phosphate + D-Glyceraldehyde 3-phosphate <=> D-Ribose 5-phosphate + D-Xylulose 5-phosphate (R01641, EC 2.2.1.1). Catalysed by transketolase: TASI_1328.
Step 12: D-Ribose 5-phosphate <=> D-Ribulose 5-phosphate (R01056, EC 5.3.1.6). Catalysed by ribose 5-phosphate isomerase A: TASI_0961.
Step 13: From the product of step 11: D-Xylulose 5-phosphate => D-Ribulose 5-phosphate. D-Ribulose 5-phosphate <=> D-Xylulose 5-phosphate (R01529, EC 5.1.3.1). Catalysed by ribulose-phosphate 3-epimerase: TASI_0228.
Step 14: D-Ribulose 5-phosphate => D-Ribulose 1,5-bisphosphate. Reaction R01523. No gene is listed for this step.

## Further reactions
  Oxaloacetate => (S)-Malate. (S)-Malate + NAD+ <=> Oxaloacetate + NADH + H+ (R00342, EC 1.1.1.37). Catalysed by malate dehydrogenase: TASI_1024.
  (S)-Malate <=> Pyruvate + CO2. (S)-Malate + NADP+ <=> Pyruvate + CO2 + NADPH + H+ (R00216, EC 1.1.1.40). Catalysed by malate dehydrogenase (oxaloacetate-decarboxylating)(NADP+): TASI_0984.

This pathway is Carbon fixation in photosynthetic organisms - Taylorella asinigenitalis MCE3.
KEGG pathway tas00710
Class: Metabolism > Energy metabolism
